edar
Organism: Xenopus tropicalis

Ligands in cell-cell communication lists:
eda: listed by ConnectomeDB2025; inferred from the human pair; PMID 11039935, 11309369